L-serine biosynthesis in Yoonia vestfoldensis SKA53

Class: Amino-acid biosynthesis. Proteins placed by automatic annotation (unreviewed entries).

Sub-pathway: L-serine from 3-phospho-D-glycerate
Step 1 of 3: phosphoglycerate dehydrogenase (EC 1.1.1.95). Genes: SKA53_10294 (A3V0W7)
  (2R)-3-phosphoglycerate + NAD(+) = 3-phosphooxypyruvate + NADH + H(+) [RHEA:12641]
Step 2 of 3: phosphoserine transaminase (EC 2.6.1.52). Genes: SKA53_10289 (A3V0W6)
  O-phospho-L-serine + 2-oxoglutarate = 3-phosphooxypyruvate + L-glutamate [RHEA:14329]
Step 3 of 3: phosphoserine phosphatase (EC 3.1.3.3). Genes: SKA53_10284 (A3V0W5)
  O-phospho-D-serine + H2O = D-serine + phosphate [RHEA:24873]
  O-phospho-L-serine + H2O = L-serine + phosphate [RHEA:21208]
